GMP biosynthesis in Danio rerio

Class: Purine metabolism. Proteins placed by automatic annotation (unreviewed entries).

Sub-pathway: GMP from XMP (L-Gln route)
Step 1 of 1: GMP synthase (glutamine-hydrolyzing) (EC 6.3.5.2). Genes: gmps (B8JLW8)
  XMP + L-glutamine + ATP + H2O = GMP + L-glutamate + AMP + diphosphate + 2 H(+) [RHEA:11680]
